A KEGG organism pathway
Organism: Streptococcus lutetiensis (Prokaryotes > Bacteria > Bacilli > Streptococcus)
Projected from a reference pathway through KEGG orthologs, so not all of it need apply to this organism.

## Reactions
  D-Glucose 1-phosphate => dTDP-glucose. dTTP + D-Glucose 1-phosphate <=> Diphosphate + dTDP-glucose (R02328, EC 2.7.7.24). Catalysed by glucose-1-phosphate thymidylyltransferase: KE3_0718.
  dTDP-glucose => dTDP-4-oxo-6-deoxy-D-glucose. dTDP-glucose <=> dTDP-4-oxo-6-deoxy-D-glucose + H2O (R06513, EC 4.2.1.46). Catalysed by dTDP-glucose 4,6-dehydratase: KE3_0720.

The pathway described above: Acarbose and validamycin biosynthesis - Streptococcus lutetiensis
KEGG pathway slu00525
Class: Metabolism > Biosynthesis of other secondary metabolites
